Cytoskeleton organisation > microtubular network > microtubule Tubulin heterodimer formation > Augmin gamma-Tubulin Ring Complex recruiting complex > accessory component GIP1
Musa acuminata, MapMan bin assignment (PLAZA 5.0)

Identifier: 20.1.2.2.10
Parent bin: Cytoskeleton organisation > microtubular network > microtubule Tubulin heterodimer formation > Augmin gamma-Tubulin Ring Complex recruiting complex

Genes assigned to this bin (1):
- Ma09_g23310
